# Fructose and mannose metabolism - Qipengyuania aurantiaca
KEGG pathway qar00051
Organism: Qipengyuania aurantiaca (Prokaryotes > Bacteria > Alphaproteobacteria > Qipengyuania)
Projected from a reference pathway through KEGG orthologs, so not all of it need apply to this organism.
Only part of this genome's gene assignments is listed here.
Class: Metabolism > Carbohydrate metabolism

## GDP-Man biosynthesis, Fru-6P => GDP-Man (module M01000, complete in this genome)
Step 1: D-Fructose 6-phosphate <=> D-Mannose 6-phosphate. D-Mannose 6-phosphate <=> D-Fructose 6-phosphate (R00772, EC 5.3.1.8). Catalysed by mannose-6-phosphate isomerase: K3148_08130; mannose-1-phosphate guanylyltransferase / mannose-6-phosphate isomerase: K3148_08125.
Step 2: D-Mannose 6-phosphate <=> D-Mannose 1-phosphate (R01818, EC 5.4.2.8). Catalysed by phosphomannomutase: K3148_04800.
Step 3: D-Mannose 1-phosphate => GDP-mannose. GTP + D-Mannose 1-phosphate <=> Diphosphate + GDP-mannose (R00885, EC 2.7.7.13). Catalysed by mannose-1-phosphate guanylyltransferase / mannose-6-phosphate isomerase: K3148_08125.

## Further reactions
D-Fructose 1,6-bisphosphate => D-Fructose 6-phosphate. D-Fructose 1,6-bisphosphate + H2O <=> D-Fructose 6-phosphate + Orthophosphate (R00762, EC 3.1.3.11). Catalysed by fructose-1,6-bisphosphatase II / sedoheptulose-1,7-bisphosphatase: glpX (K3148_04740).
D-Fructose 6-phosphate <=> D-Fructose 1,6-bisphosphate. Diphosphate + D-Fructose 6-phosphate <=> Orthophosphate + D-Fructose 1,6-bisphosphate (R00764, EC 2.7.1.90). Catalysed by diphosphate-dependent phosphofructokinase: K3148_01945.
D-Fructose 1,6-bisphosphate <=> D-Glyceraldehyde 3-phosphate. D-Fructose 1,6-bisphosphate <=> Glycerone phosphate + D-Glyceraldehyde 3-phosphate (R01068, EC 4.1.2.13). Catalysed by fructose-bisphosphate aldolase, class I: K3148_00215, K3148_03770.
D-Glyceraldehyde 3-phosphate <=> Glycerone phosphate (R01015, EC 5.3.1.1). Catalysed by triosephosphate isomerase (TIM): tpiA (K3148_12570).
D-Fructose 1-phosphate <=> Glycerone phosphate + D-Glyceraldehyde (R02568, EC 4.1.2.13). Catalysed by fructose-bisphosphate aldolase, class I: K3148_00215, K3148_03770.
D-Mannose => D-Mannose 6-phosphate. Protein N(pi)-phospho-L-histidine + D-Mannose <=> Protein histidine + D-Mannose 6-phosphate (R02630, EC 2.7.1.191). Catalysed by mannose PTS system EIIA component: K3148_09250.
D-Allose 6-phosphate <=> D-Allulose 6-phosphate (R09030, EC 5.3.1.6). Catalysed by ribose 5-phosphate isomerase B: rpiB (K3148_11815).

## Modules complete in this genome
GDP-Man biosynthesis, Fru-6P => GDP-Man (M01000)
